UMP biosynthesis via de novo pathway in Sutcliffiella cohnii

Class: Pyrimidine metabolism. Proteins placed by automatic annotation (unreviewed entries).

Sub-pathway: (S)-dihydroorotate from bicarbonate
Step 1 of 3: carbamoyl-phosphate synthase (glutamine-hydrolyzing) (EC 6.3.5.5); glutaminase (EC 3.5.1.2). Genes: carA (BC6307_10130, A0A223KQL0), carA (BC6307_12920, A0A223KRZ1)
  hydrogencarbonate + L-glutamine + 2 ATP + H2O = carbamoyl phosphate + L-glutamate + 2 ADP + phosphate + 2 H(+) [RHEA:18633]
  L-glutamine + H2O = L-glutamate + NH4(+) [RHEA:15889]
Step 1 of 3: carbamoyl-phosphate synthase (glutamine-hydrolyzing) (EC 6.3.5.5); carbamoyl-phosphate synthase (ammonia) (EC 6.3.4.16). Genes: carB (BC6307_10135, A0A223KQI4), carB (BC6307_12915, A0A223KRV8)
  hydrogencarbonate + L-glutamine + 2 ATP + H2O = carbamoyl phosphate + L-glutamate + 2 ADP + phosphate + 2 H(+) [RHEA:18633]
  hydrogencarbonate + NH4(+) + 2 ATP = carbamoyl phosphate + 2 ADP + phosphate + 2 H(+) [RHEA:18029]
Step 2 of 3: aspartate carbamoyltransferase (EC 2.1.3.2). Genes: pyrB (BC6307_12930, A0A223KRL4)
  carbamoyl phosphate + L-aspartate = N-carbamoyl-L-aspartate + phosphate + H(+) [RHEA:20013]
Step 3 of 3: dihydroorotase (EC 3.5.2.3). Genes: pyrC (BC6307_12925, A0A223KRM0)
  (S)-dihydroorotate + H2O = N-carbamoyl-L-aspartate + H(+) [RHEA:24296]

Sub-pathway: orotate from (S)-dihydroorotate (NAD(+) route)
Step 1 of 1: dihydroorotate dehydrogenase (NAD(+)) (EC 1.3.1.14). Genes: pyrD (BC6307_12905, A0A223KRK4)
  (S)-dihydroorotate + NAD(+) = orotate + NADH + H(+) [RHEA:13513]
  (S)-dihydroorotate + A = orotate + AH2 [RHEA:18073]

Sub-pathway: UMP from orotate
Step 1 of 2: orotate phosphoribosyltransferase (EC 2.4.2.10). Genes: pyrE (BC6307_12895, A0A223KS20)
  orotidine 5'-phosphate + diphosphate = orotate + 5-phospho-alpha-D-ribose 1-diphosphate [RHEA:10380]
Step 2 of 2: orotidine-5'-phosphate decarboxylase (EC 4.1.1.23). Genes: pyrF (BC6307_12900, A0A223KRY8)
  orotidine 5'-phosphate + H(+) = UMP + CO2 [RHEA:11596]

Not placed at a step:
Other members. Genes: pyrK (BC6307_12910, A0A223KRR3)
